Organism: Streptomyces ferrugineus. Proteins placed by automatic annotation (unreviewed entries).

Other members. Genes: IM697_04800 (A0A7M2SN96)

Pathway: xylan degradation (glycan degradation) in Streptomyces ferrugineus.
